Cell cycle organisation > mitosis and meiosis > meiotic recombination > DNA strand exchange
Micromonas commoda, MapMan bin assignment (PLAZA 5.0)

Identifier: 13.3.5.4
Parent bin: Cell cycle organisation > mitosis and meiosis > meiotic recombination
Child terms with annotated genes: Cell cycle organisation > mitosis and meiosis > meiotic recombination > DNA strand exchange > DMC1-recruitment protein (BRCA2) (1); Cell cycle organisation > mitosis and meiosis > meiotic recombination > DNA strand exchange > RAD51c-XRCC3 accessory DSB repair heterodimer (2); Cell cycle organisation > mitosis and meiosis > meiotic recombination > DNA strand exchange > RPA presynaptic filament assembly factor complex (4); Cell cycle organisation > mitosis and meiosis > meiotic recombination > DNA strand exchange > HOP2-MND1 presynaptic filament stabilization complex (2)

Cell cycle organisation > mitosis and meiosis > meiotic recombination > DNA strand exchange > DMC1-recruitment protein (BRCA2) (1):
MCO02G178

Cell cycle organisation > mitosis and meiosis > meiotic recombination > DNA strand exchange > RAD51c-XRCC3 accessory DSB repair heterodimer (2):
MCO01G368, MCO13G404

Cell cycle organisation > mitosis and meiosis > meiotic recombination > DNA strand exchange > RPA presynaptic filament assembly factor complex (4):
- MCO09G242
- MCO07G139
- MCO11G135
- MCO16G215

Cell cycle organisation > mitosis and meiosis > meiotic recombination > DNA strand exchange > HOP2-MND1 presynaptic filament stabilization complex (2):
MCO07G460, MCO03G125
